Transport, Outer Membrane Porin in Microvirgula aerodenitrificans DSM 15089
Subsystem of EMBL GEMs Microvirgula aerodenitrificans DSM 15089, a genome-scale metabolic model of Microvirgula aerodenitrificans DSM 15089. It holds 164 reactions and 4 genes.
The model file names no subsystems; reactions are grouped by the subsystem or pathway that their identifiers have in BiGG, VMH, KEGG or MetaCyc, so a group may be only a fragment of its pathway.

reaction | equation | compartment | EC | gene rule | PMID
Dihydroxyphenylacetaldehyde transport via diffusion (extracellular to periplasm) | 3,4-Dihydroxyphenylacetaldehyde [extracellular space] <=> 3,4-Dihydroxyphenylacetaldehyde [periplasm] | several | - | WP_028497635.1 | -
3 hydroxyphenylacetic acid transport via diffusion extracellular to periplasm | 3 Hydroxyphenylacetic acid [extracellular space] <=> 3 Hydroxyphenylacetic acid [periplasm] | several | - | WP_028497635.1 | -
3-hydroxypropionate transport via diffusion (extracellular to periplasm) | 3-Hydroxypropanoate [extracellular space] <=> 3-Hydroxypropanoate [periplasm] | several | - | WP_028497635.1 | -
LalaDgluMdap (tripeptide) transport via diffusion (extracellular to periplasm) | L-alanine-D-glutamate-meso-2,6-diaminoheptanedioate [extracellular space] <=> L-alanine-D-glutamate-meso-2,6-diaminoheptanedioate [periplasm] | several | - | WP_028497635.1 | -
LalaDgluMdapDala (pentapeptide) transport via diffusion (extracellular to periplasm) | L-alanine-D-glutamate-meso-2,6-diaminoheptanedioate-D-alanine [extracellular space] <=> L-alanine-D-glutamate-meso-2,6-diaminoheptanedioate-D-alanine [periplasm] | several | - | WP_028497635.1 | -
4-aminobutyrate transport via diffusion (extracellular to periplasm) | 4-Aminobutanoate [extracellular space] <=> 4-Aminobutanoate [periplasm] | several | - | WP_028497635.1 | -
Acetoacetate transport via diffusion (extracellular to periplasm) | Acetoacetate [extracellular space] <=> Acetoacetate [periplasm] | several | - | WP_028497635.1 | -
Acetaldehyde transport via diffusion (extracellular to periplasm) | Acetaldehyde [extracellular space] <=> Acetaldehyde [periplasm] | several | - | WP_028497635.1 | -
O-Acetyl-L-serine transport via diffusion (extracellular to periplasm) | O-Acetyl-L-serine [extracellular space] <=> O-Acetyl-L-serine [periplasm] | several | - | WP_028497635.1 | -
Acetate transport via diffusion (extracellular to periplasm) | Acetate [extracellular space] <=> Acetate [periplasm] | several | - | WP_028497635.1 or WP_036386701.1 | -
Adenine transport via diffusion (extracellular to periplasm) | Adenine [extracellular space] <=> Adenine [periplasm] | several | - | WP_028497635.1 | -
Agmatine transport via diffusion (extracellular to periplasm) | Agmatine [extracellular space] <=> Agmatine [periplasm] | several | - | WP_028497635.1 | -
D-alanyl-D-alanine (DalaDala) transport via diffusion (extracellular to periplasm) | D-Alanyl-D-alanine [extracellular space] <=> D-Alanyl-D-alanine [periplasm] | several | - | WP_028497635.1 | -
L-alanine transport via diffusion (extracellular to periplasm) | L-Alanine [extracellular space] <=> L-Alanine [periplasm] | several | - | WP_028497635.1 | -
Allantoin transport via diffusion (extracellular to periplasm) | Allantoin [extracellular space] <=> Allantoin [periplasm] | several | - | WP_028497635.1 | -
GlcNAc-anhMurNAc transport via diffusion (extracellular to periplasm) | N-Acetyl-D-glucosamine(anhydrous)N-Acetylmuramic acid [extracellular space] <=> N-Acetyl-D-glucosamine(anhydrous)N-Acetylmuramic acid [periplasm] | several | - | WP_028497635.1 | -
L-arabinose transport via diffusion (extracellular to periplasm) | L-Arabinose [extracellular space] <=> L-Arabinose [periplasm] | several | - | WP_028497635.1 | -
L-arginine transport via diffusion (extracellular to periplasm) | L-Arginine [extracellular space] <=> L-Arginine [periplasm] | several | - | WP_028497635.1 or WP_028500302.1 | -
L-asparagine transport via diffusion (extracellular to periplasm) | L-Asparagine [extracellular space] <=> L-Asparagine [periplasm] | several | - | WP_028497635.1 | -
Arsenite transport via diffusion (extracellular to periplasm) | Arsenite [extracellular space] <=> Arsenite [periplasm] | several | - | WP_028497635.1 | -
L-aspartate transport via diffusion (extracellular to periplasm) | L-Aspartate [extracellular space] <=> L-Aspartate [periplasm] | several | - | WP_028497635.1 | -
Beta-alanine transport via diffusion (extracellular to periplasm) | Beta-Alanine [extracellular space] <=> Beta-Alanine [periplasm] | several | - | WP_028497635.1 | -
Butanesulfonate transport via diffusion (extracellular to periplasm) | Butanesulfonate [extracellular space] <=> Butanesulfonate [periplasm] | several | - | WP_028497635.1 or WP_036386701.1 | -
Butyrate transport via diffusion (extracellular to periplasm) | Butyrate (n-C4:0) [extracellular space] <=> Butyrate (n-C4:0) [periplasm] | several | - | WP_028497635.1 or WP_036386701.1 | -
Calcium (Ca+2) transport via diffusion (extracellular to periplasm) | Calcium [extracellular space] <=> Calcium [periplasm] | several | 3.6.3.8 | WP_028497635.1 or WP_036386701.1 | -
Cadmium (Cd+2) transport via diffusion (extracellular to periplasm) | Cadmium [extracellular space] <=> Cadmium [periplasm] | several | - | WP_028497635.1 or WP_036386701.1 | -
L-Cysteinylglycine transport via diffusion (extracellular to periplasm) | Cys-Gly [extracellular space] <=> Cys-Gly [periplasm] | several | - | WP_028497635.1 | -
Choline transport via diffusion (extracellular to periplasm) | Choline [extracellular space] <=> Choline [periplasm] | several | - | WP_028497635.1 | -
Chitobiose transport via diffusion (extracellular to periplasm) | N,N'-diacetylchitobiose [extracellular space] <=> N,N'-diacetylchitobiose [periplasm] | several | - | WP_028497635.1 | -
Citrate transport via diffusion (extracellular to periplasm) | Citrate [extracellular space] <=> Citrate [periplasm] | several | - | WP_028497635.1 | -
Chloride (Cl-1) transport via diffusion (extracellular to periplasm) | Chloride [extracellular space] <=> Chloride [periplasm] | several | - | WP_028497635.1 or WP_036386701.1 | -
Chloramphenicol transport via diffusion (extracellular to periplasm) | Chloramphenicol [extracellular space] <=> Chloramphenicol [periplasm] | several | - | WP_028497635.1 | -
CO2 transport via diffusion (extracellular to periplasm) | CO2 [extracellular space] <=> CO2 [periplasm] | several | - | WP_028497635.1 or WP_036386701.1 | -
Cobalt (Co+2) transport via diffusion (extracellular to periplasm) | Co2+ [extracellular space] <=> Co2+ [periplasm] | several | - | WP_028497635.1 or WP_036386701.1 | -
L-carnitine transport via diffusion (extracellular to periplasm) | L-Carnitine [extracellular space] <=> L-Carnitine [periplasm] | several | - | WP_028497635.1 | -
Copper (Cu+2) transport via diffusion (extracellular to periplasm) | Cu2+ [extracellular space] <=> Cu2+ [periplasm] | several | - | WP_028497635.1 or WP_036386701.1 | -
Copper (Cu+1) transport via diffusion (extracellular to periplasm) | Cu+ [extracellular space] <=> Cu+ [periplasm] | several | - | WP_028497635.1 or WP_036386701.1 | -
Cyanide transport via diffusion (extracellular to periplasm) | Hydrogen cyanide [extracellular space] <=> Hydrogen cyanide [periplasm] | several | - | WP_028497635.1 | -
Cyanate transport via diffusion (extracellular to periplasm) | Cyanate [extracellular space] <=> Cyanate [periplasm] | several | - | WP_028497635.1 | -
L-cysteine transport via diffusion (extracellular to periplasm) | L-Cysteine [extracellular space] <=> L-Cysteine [periplasm] | several | - | WP_028497635.1 | -
Cytidine transport via diffusion (extracellular to periplasm) | Cytidine [extracellular space] <=> Cytidine [periplasm] | several | - | WP_028497635.1 | -
D-Alanine transport via diffusion (extracellular to periplasm) | D-Alanine [extracellular space] <=> D-Alanine [periplasm] | several | - | WP_028497635.1 | -
1,5-Diaminopentane transport via diffusion (extracellular to periplasm) | 1,5-Diaminopentane [extracellular space] <=> 1,5-Diaminopentane [periplasm] | several | - | WP_028497635.1 | -
D-arabinose transport via diffusion (extracellular to periplasm) | D Arabinose [extracellular space] <=> D Arabinose [periplasm] | several | - | WP_028497635.1 | -
Decanoate transport via diffusion (extracellular to periplasm) | Decanoate (n-C10:0) [extracellular space] <=> Decanoate (n-C10:0) [periplasm] | several | - | WP_028497635.1 | -
D-lactate transport via diffusion (extracellular to periplasm) | D-Lactate [extracellular space] <=> D-Lactate [periplasm] | several | - | WP_028497635.1 | -
Dimethyl sulfoxide transport via diffusion (extracellular to periplasm) | Dimethyl sulfoxide [extracellular space] <=> Dimethyl sulfoxide [periplasm] | several | - | WP_028497635.1 | -
Dimethyl sulfide transport via diffusion (extracellular to periplasm) | Dimethyl sulfide [extracellular space] <=> Dimethyl sulfide [periplasm] | several | - | WP_028497635.1 | -
Dopamine transport via diffusion (extracellular to periplasm) | Dopamine [extracellular space] <=> Dopamine [periplasm] | several | - | WP_028497635.1 | -
Doxorubicin transport via diffusion (extracellular to periplasm) | Doxorubicin [extracellular space] <=> Doxorubicin [periplasm] | several | - | WP_028497635.1 | -
D-serine transport via diffusion (extracellular to periplasm) | D-Serine [extracellular space] <=> D-Serine [periplasm] | several | - | WP_028497635.1 | -
Ethanesulfonate transport via diffusion (extracellular to periplasm) | Ethanesulfonate [extracellular space] <=> Ethanesulfonate [periplasm] | several | - | WP_028497635.1 or WP_036386701.1 | -
Ethanol transport via diffusion (extracellular to periplasm) | Ethanol [extracellular space] <=> Ethanol [periplasm] | several | - | WP_028497635.1 or WP_036386701.1 | -
Formaldehyde transport via diffusion (extracellular to periplasm) | Formaldehyde [extracellular space] <=> Formaldehyde [periplasm] | several | - | WP_028497635.1 | -
Iron (II) transport via diffusion (extracellular to periplasm) | Fe2+ [extracellular space] <=> Fe2+ [periplasm] | several | - | WP_028497635.1 or WP_036386701.1 | -
Iron (III) transport via diffusion (extracellular to periplasm) | Fe3+ [extracellular space] <=> Fe3+ [periplasm] | several | - | WP_028497635.1 or WP_036386701.1 | -
Formamide transport via diffusion extracellular to periplasm | Formamide [extracellular space] <=> Formamide [periplasm] | several | - | WP_028497635.1 | -
Formate transport via diffusion (extracellular to periplasm) | Formate [extracellular space] <=> Formate [periplasm] | several | - | WP_028497635.1 or WP_036386701.1 | -
D-fructuronate transport via diffusion (extracellular) | D-Fructuronate [extracellular space] <=> D-Fructuronate [periplasm] | several | - | WP_028497635.1 | -
Fumarate transport via diffusion (extracellular to periplasm) | Fumarate [extracellular space] <=> Fumarate [periplasm] | several | - | WP_028497635.1 | -
Fusidic acid transport via diffusion (extracellular to periplasm) | Fusidic acid [extracellular space] <=> Fusidic acid [periplasm] | several | - | WP_028497635.1 | -
Glycero-3-phosphocholine transport via diffusion (extracellular to periplasm) | Sn-Glycero-3-phosphocholine [extracellular space] <=> Sn-Glycero-3-phosphocholine [periplasm] | several | - | WP_028497635.1 | -
Glycero-3-phosphoethanolamine transport via diffusion (extracellular to periplasm) | Sn-Glycero-3-phosphoethanolamine [extracellular space] <=> Sn-Glycero-3-phosphoethanolamine [periplasm] | several | - | WP_028497635.1 | -
Glycerophoglycerol transport via diffusion (extracellular to periplasm) | Glycerophosphoglycerol [extracellular space] <=> Glycerophosphoglycerol [periplasm] | several | - | WP_028497635.1 | -
Glycero-3-phospho-1-inositol transport via diffusion (extracellular to periplasm) | Sn-Glycero-3-phospho-1-inositol [extracellular space] <=> Sn-Glycero-3-phospho-1-inositol [periplasm] | several | - | WP_028497635.1 | -
Glycerophosphserine transport via diffusion (extracellular to periplasm) | Glycerophosphoserine [extracellular space] <=> Glycerophosphoserine [periplasm] | several | - | WP_028497635.1 | -
L-galactonate transport via diffusion (extracellular to periplasm) | L-Galactonate [extracellular space] <=> L-Galactonate [periplasm] | several | - | WP_028497635.1 | -
D-galactose transport via diffusion (extracellular to periplasm) | D-Galactose [extracellular space] <=> D-Galactose [periplasm] | several | - | WP_028497635.1 | -
D-galacturonate transport via diffusion (extracellular to periplasm) | D-Galacturonate [extracellular space] <=> D-Galacturonate [periplasm] | several | - | WP_028497635.1 or WP_036386701.1 | -
D-gluconate transport via diffusion (extracellular to periplasm) | D-Gluconate [extracellular space] <=> D-Gluconate [periplasm] | several | - | WP_028497635.1 | -
Glucose transport via diffusion (extracellular to periplasm) | D-Glucose [extracellular space] <=> D-Glucose [periplasm] | several | - | WP_028497635.1 | -
D-glucuronat transport via diffusion (extracellular to periplasm) | D-Glucuronate [extracellular space] <=> D-Glucuronate [periplasm] | several | - | WP_028497635.1 or WP_036386701.1 | -
L-glutamine transport via diffusion (extracellular to periplasm) | L-Glutamine [extracellular space] <=> L-Glutamine [periplasm] | several | - | WP_028497635.1 | -
L-glutamate transport via diffusion (extracellular to periplasm) | L-Glutamate [extracellular space] <=> L-Glutamate [periplasm] | several | - | WP_028497635.1 | -
Glycine betaine transport via diffusion (extracellular to periplasm) | Glycine betaine [extracellular space] <=> Glycine betaine [periplasm] | several | - | WP_028497635.1 | -
Glycerol-2-phosphate transport via diffusion (extracellular to periplasm) | Glycerol 2-phosphate [extracellular space] <=> Glycerol 2-phosphate [periplasm] | several | - | WP_028497635.1 | -
Glycerol-3-phosphate transport via diffusion (extracellular to periplasm) | Glycerol 3-phosphate [extracellular space] <=> Glycerol 3-phosphate [periplasm] | several | - | WP_028497635.1 | -
Glycolate transport via diffusion (extracellular to periplasm) | Glycolate [extracellular space] <=> Glycolate [periplasm] | several | - | WP_028497635.1 | -
Glycerol transport via diffusion (extracellular to periplasm) | Glycerol [extracellular space] <=> Glycerol [periplasm] | several | - | WP_028497635.1 or WP_036386701.1 | -
Glycine transport via diffusion (extracellular to periplasm) | Glycine [extracellular space] <=> Glycine [periplasm] | several | - | WP_028497635.1 | -
Glutathione transport via diffusion (extracellular to periplasm) | Reduced glutathione [extracellular space] <=> Reduced glutathione [periplasm] | several | - | WP_028497635.1 | -
Hydrogen peroxide transport via diffusion (external) | Hydrogen peroxide [extracellular space] <=> Hydrogen peroxide [periplasm] | several | - | WP_028497635.1 | -
H2O transport via diffusion (extracellular to periplasm) | H2O [extracellular space] <=> H2O [periplasm] | several | - | WP_028497570.1 or WP_028497635.1 or WP_036386701.1 (can also be spontaneous) | -
H2s transport via diffusion (extracellular to periplasm) | Hydrogen sulfide [extracellular space] <=> Hydrogen sulfide [periplasm] | several | - | WP_028497635.1 | -
Hydrogen transport via diffusion (extracellular to periplasm) | H2 [extracellular space] <=> H2 [periplasm] | several | - | WP_028497635.1 or WP_036386701.1 | -
3-hydroxycinnamic acid transport via diffusion (extracellular to periplasm) | 3-hydroxycinnamic acid [extracellular space] <=> 3-hydroxycinnamic acid [periplasm] | several | - | WP_028497635.1 | -
L-histidine transport via diffusion (extracellular to periplasm) | L-Histidine [extracellular space] <=> L-Histidine [periplasm] | several | - | WP_028497635.1 or WP_028500302.1 | -
L-homoserine transport via diffusion (extracellular to periplasm) | L-Homoserine [extracellular space] <=> L-Homoserine [periplasm] | several | - | WP_028497635.1 | -
3-(3-hydroxyphenyl)propionate transport via diffusion (extracellular to periplasm) | 3-(3-hydroxy-phenyl)propionate [extracellular space] <=> 3-(3-hydroxy-phenyl)propionate [periplasm] | several | - | WP_028497635.1 | -
Proton transport via diffusion (extracellular to periplasm) | H+ [extracellular space] <=> H+ [periplasm] | several | - | WP_028497635.1 or WP_036386701.1 | -
Hexanoate transport via diffusion (extracellular to periplasm) | Hexanoate (n-C6:0) [extracellular space] <=> Hexanoate (n-C6:0) [periplasm] | several | - | WP_028497635.1 | -
Hypoxanthine transport via diffusion (extracellular to periplasm) | Hypoxanthine [extracellular space] <=> Hypoxanthine [periplasm] | several | - | WP_028497635.1 or WP_036386701.1 | -
L-isoleucine transport via diffusion (extracellular to periplasm) | L-Isoleucine [extracellular space] <=> L-Isoleucine [periplasm] | several | - | WP_028497635.1 or WP_036386701.1 | -
Indole transport via diffusion (extracellular to periplasm) | Indole [extracellular space] <=> Indole [periplasm] | several | - | WP_028497635.1 | -
Inositol transport via diffusion (extracellular to periplasm) | Myo-Inositol [extracellular space] <=> Myo-Inositol [periplasm] | several | - | WP_028497635.1 | -
Isethionate transport via diffusion (extracellular to periplasm) | Isethionic acid [extracellular space] <=> Isethionic acid [periplasm] | several | - | WP_028497635.1 or WP_036386701.1 | -
Potassium transport via diffusion (extracellular to periplasm) | Potassium [extracellular space] <=> Potassium [periplasm] | several | - | WP_028497635.1 or WP_036386701.1 | -
L-alanyl-L-glutamate transport via diffusion (extracellular to periplasm) | L-alanine-L-glutamate [extracellular space] <=> L-alanine-L-glutamate [periplasm] | several | - | WP_028497635.1 | -
Lactose transport via diffusion (extracellular to periplasm) | Lactose [extracellular space] <=> Lactose [periplasm] | several | - | WP_028497635.1 | -
L-leucine transport via diffusion (extracellular to periplasm) | L-Leucine [extracellular space] <=> L-Leucine [periplasm] | several | - | WP_028497635.1 or WP_036386701.1 | -
L-lactate transport via diffusion (extracellular to periplasm) | L-Lactate [extracellular space] <=> L-Lactate [periplasm] | several | - | WP_028497635.1 | -
L-lysine transport via diffusion (extracellular to periplasm) | L-Lysine [extracellular space] <=> L-Lysine [periplasm] | several | - | WP_028497635.1 or WP_028500302.1 or WP_036386701.1 | -
D-Malate transport via diffusion (extracellular to periplasm) | D-Malate [extracellular space] <=> D-Malate [periplasm] | several | - | WP_028497635.1 | -
Malate transport via diffusion (extracellular to periplasm) | L-Malate [extracellular space] <=> L-Malate [periplasm] | several | - | WP_028497635.1 | -
Melibiose transport via diffusion (extracellular to periplasm) | Melibiose [extracellular space] <=> Melibiose [periplasm] | several | - | WP_028497635.1 | -
Methanol transport via diffusion (extracellular to periplasm) | Methanol [extracellular space] <=> Methanol [periplasm] | several | - | WP_028497635.1 or WP_036386701.1 | -
L-methionine transport via diffusion (extracellular to periplasm) | L-Methionine [extracellular space] <=> L-Methionine [periplasm] | several | - | WP_028497635.1 | -
Magnesium (Mg+2) transport via diffusion (extracellular to periplasm) | Magnesium [extracellular space] <=> Magnesium [periplasm] | several | - | WP_028497635.1 or WP_036386701.1 | -
Minocycline transport via diffusion (extracellular to periplasm) | Minocycline [extracellular space] <=> Minocycline [periplasm] | several | - | WP_028497635.1 | -
S-methyl-L-methionine transport via diffusion (extracellular to periplasm) | S-Methyl-L-methionine [extracellular space] <=> S-Methyl-L-methionine [periplasm] | several | - | WP_028497635.1 | -
Manganese (Mn+2) transport via diffusion (extracellular to periplasm) | Mn2+ [extracellular space] <=> Mn2+ [periplasm] | several | - | WP_028497635.1 or WP_036386701.1 | -
Molybdate transport via diffusion (extracellular to periplasm) | Molybdate [extracellular space] <=> Molybdate [periplasm] | several | - | WP_028497635.1 or WP_036386701.1 | -
Methanesulfonate transport via diffusion (extracellular to periplasm) | Methanesulfonate [extracellular space] <=> Methanesulfonate [periplasm] | several | - | WP_028497635.1 or WP_036386701.1 | -
Nitrious oxide transport via diffusion (extracellular to periplasm) | Nitrous oxide [extracellular space] <=> Nitrous oxide [periplasm] | several | - | WP_028497635.1 | -
Nicotinic acid transport via diffusion (extracellular to periplasm) | Nicotinate [extracellular space] <=> Nicotinate [periplasm] | several | - | WP_028497635.1 | -
Sodium transport via diffusion (extracellular to periplasm) | Sodium [extracellular space] <=> Sodium [periplasm] | several | - | WP_028497635.1 or WP_036386701.1 | -
Ammonia transport via diffusion (extracellular to periplasm) | Ammonium [extracellular space] <=> Ammonium [periplasm] | several | - | WP_028497635.1 or WP_036386701.1 (can also be spontaneous) | -
Nickel transport via diffusion (extracellular to periplasm) | Nickel [extracellular space] <=> Nickel [periplasm] | several | - | WP_028497635.1 or WP_036386701.1 | -
NMN transport via diffusion (extracellular to periplasm) | NMN [extracellular space] <=> NMN [periplasm] | several | - | WP_028497635.1 | -
Nitrite transport via diffusion (extracellular to periplasm) | Nitrite [extracellular space] <=> Nitrite [periplasm] | several | - | WP_028497635.1 or WP_036386701.1 | -
Nitrate transport via diffusion (extracellular to periplasm) | Nitrate [extracellular space] <=> Nitrate [periplasm] | several | - | WP_028497635.1 or WP_036386701.1 | -
Nitric oxide transport via diffusion (extracellular to periplasm) | Nitric oxide [extracellular space] <=> Nitric oxide [periplasm] | several | - | WP_028497635.1 | -
Oxygen transport via diffusion (extracellular to periplasm) | O2 [extracellular space] <=> O2 [periplasm] | several | - | WP_028497635.1 | -
Oxaloacetate transport via diffusion extracellular to periplasm | Oxaloacetate [extracellular space] <=> Oxaloacetate [periplasm] | several | 5.3.2.2 | WP_028497635.1 | -
Octanoate transport via diffusion (extracellular to periplasm) | Octanoate (n-C8:0) [extracellular space] <=> Octanoate (n-C8:0) [periplasm] | several | - | WP_028497635.1 | -
Ornithine transport via diffusion (extracellular to periplasm) | Ornithine [extracellular space] <=> Ornithine [periplasm] | several | - | WP_028497635.1 | -
Orotate transport via diffusion (extracellular to periplasm) | Orotate [extracellular space] <=> Orotate [periplasm] | several | - | WP_028497635.1 | -
Phenethylacetaldehyde transport via diffusion (extracellular to periplasm) | Phenylacetaldehyde [extracellular space] <=> Phenylacetaldehyde [periplasm] | several | - | WP_028497635.1 | -
L-phenylalanine transport via diffusion (extracellular to periplasm) | L-Phenylalanine [extracellular space] <=> L-Phenylalanine [periplasm] | several | - | WP_028497635.1 | -
Phosphate transport via diffusion (extracellular to periplasm) | Phosphate [extracellular space] <=> Phosphate [periplasm] | several | - | WP_028497635.1 or WP_036386701.1 | -
Propanal transport via diffusion (extracellular to periplasm) | Propanal [extracellular space] <=> Propanal [periplasm] | several | - | WP_028497635.1 | -
Propionate transport via diffusion | Propionate (n-C3:0) [extracellular space] <=> Propionate (n-C3:0) [periplasm] | several | - | WP_028497635.1 or WP_036386701.1 | -
L-Prolinylglycine transport via diffusion (extracellular to periplasm) | L-Prolinylglycine [extracellular space] <=> L-Prolinylglycine [periplasm] | several | - | WP_028497635.1 | -
L-proline transport via diffusion (extracellular to periplasm) | L-Proline [extracellular space] <=> L-Proline [periplasm] | several | - | WP_028497635.1 or WP_028500302.1 | -
Putrescine transport via diffusion (extracellular to periplasm) | Putrescine [extracellular space] <=> Putrescine [periplasm] | several | - | WP_028497635.1 | -
Pyridoxamine transport via diffusion (extracellular) | Pyridoxamine [extracellular space] <=> Pyridoxamine [periplasm] | several | - | WP_028497635.1 | -
Pyridoxine transport via diffusion (extracellular) | Pyridoxine [extracellular space] <=> Pyridoxine [periplasm] | several | - | WP_028497635.1 | -
Pyruvate transport via diffusion (extracellular to periplasm) | Pyruvate [extracellular space] <=> Pyruvate [periplasm] | several | - | WP_028497635.1 or WP_036386701.1 | -
Quinate transport via diffusion (extracellular to periplasm) | Quinate [extracellular space] <=> Quinate [periplasm] | several | - | WP_028497635.1 | -
L-serine transport via diffusion (extracellular to periplasm) | L-Serine [extracellular space] <=> L-Serine [periplasm] | several | - | WP_028497635.1 | -
Sulfite transport via diffusion (extracellular to periplasm) | Sulfite [extracellular space] <=> Sulfite [periplasm] | several | - | WP_028497635.1 or WP_036386701.1 | -
Sulfate transport via diffusion (extracellular to periplasm) | Sulfate [extracellular space] <=> Sulfate [periplasm] | several | - | WP_028497635.1 or WP_036386701.1 | -
Spermidine transport via diffusion (extracellular to periplasm) | Spermidine [extracellular space] <=> Spermidine [periplasm] | several | - | WP_028497635.1 | -
Succinate transport via diffusion (extracellular to periplasm) | Succinate [extracellular space] <=> Succinate [periplasm] | several | - | WP_028497635.1 | -
Sucrose transport transport via diffusion (extracellular to periplasm) | Sucrose [extracellular space] <=> Sucrose [periplasm] | several | - | WP_028497635.1 | -
Sulfoaceate transport via diffusion (extracellular to periplasm) | Sulfoacetate [extracellular space] <=> Sulfoacetate [periplasm] | several | - | WP_028497635.1 or WP_036386701.1 | -
D-tartrate transport via diffusion (extracellular to periplasm) | D-tartrate [extracellular space] <=> D-tartrate [periplasm] | several | - | WP_028497635.1 | -
Taurine transport via diffusion (extracellular to periplasm) | Taurine [extracellular space] <=> Taurine [periplasm] | several | - | WP_028497635.1 or WP_036386701.1 | -
Thiocyanate transport via diffusion (extracellular to periplasm) | Thiocyanate [extracellular space] <=> Thiocyanate [periplasm] | several | - | WP_028497635.1 | -
Tetrathionate transport via diffusion extracellular to periplasm | Tetrathionate [extracellular space] <=> Tetrathionate [periplasm] | several | - | WP_028497635.1 | -
Thymidine transport via diffusion (extracellular to periplasm) | Thymidine [extracellular space] <=> Thymidine [periplasm] | several | - | WP_028497635.1 | -
Thiamine transport via diffusion (extracellular to periplasm) | Thiamin [extracellular space] <=> Thiamin [periplasm] | several | - | WP_028497635.1 | -
L-threonine transport via diffusion (extracellular to periplasm) | L-Threonine [extracellular space] <=> L-Threonine [periplasm] | several | - | WP_028497635.1 | -
Trimethylamine N-oxide transport via diffusion (extracellular to periplasm) | Trimethylamine N-oxide [extracellular space] <=> Trimethylamine N-oxide [periplasm] | several | - | WP_028497635.1 | -
Trimethylamine transport via diffusion (extracellular to periplasm) | Trimethylamine [extracellular space] <=> Trimethylamine [periplasm] | several | - | WP_028497635.1 | -
Trehalose transport via diffusion (extracellular to periplasm) | Trehalose [extracellular space] <=> Trehalose [periplasm] | several | - | WP_028497635.1 | -
Thiosulfate transport via diffusion (extracellular to periplasm) | Thiosulfate [extracellular space] <=> Thiosulfate [periplasm] | several | - | WP_028497635.1 or WP_036386701.1 | -
Tetracycline transport via diffusion (extracellular to periplasm) | Tetracycline [extracellular space] <=> Tetracycline [periplasm] | several | - | WP_028497635.1 | -
L-tyrosine transport via diffusion (extracellular to periplasm) | L-Tyrosine [extracellular space] <=> L-Tyrosine [periplasm] | several | - | WP_028497635.1 or WP_028500302.1 | -
Urea transport via diffusion (extracellular to periplasm) | Urea [extracellular space] <=> Urea [periplasm] | several | - | WP_028497635.1 | -
L-valine transport via diffusion (extracellular to periplasm) | L-Valine [extracellular space] <=> L-Valine [periplasm] | several | - | WP_028497635.1 or WP_036386701.1 | -
Xanthine transport via diffusion (extracellular to periplasm) | Xanthine [extracellular space] <=> Xanthine [periplasm] | several | - | WP_028497635.1 | -
Xanthosine transport via diffusion (extracellular to periplasm) | Xanthosine [extracellular space] <=> Xanthosine [periplasm] | several | - | WP_028497635.1 | -
Zinc (Zn+2) transport via diffusion (extracellular to periplasm) | Zinc [extracellular space] <=> Zinc [periplasm] | several | - | WP_028497635.1 or WP_036386701.1 | -